One subsystem of EMBL GEMs Brachybacterium muris UCD AY4, a genome-scale metabolic model of Brachybacterium muris UCD AY4: 3 reactions and 3 genes.
The model file names no subsystems; reactions are grouped by the subsystem or pathway that their identifiers have in BiGG, VMH, KEGG or MetaCyc, so a group may be only a fragment of its pathway.

- Glycolate + O2 → Glyoxylate + Hydrogen peroxide in the cytosol. Glycolate oxidase (EC 1.1.3.15), encoded by WP_017823190.1 or WP_017824228.1.
- Glyoxylate + H2O + NAD+ → 2 H+ + NADH + Oxalate in the cytosol. Glyoxylate oxidase, encoded by WP_017823490.1.
- Glyoxylate + L-Serine ⇌ Glycine + Hydroxypyruvate in the cytosol. Serine-glyoxilate aminotransferase (EC 2.6.1.45), no gene assigned.

Genes: WP_017823490.1, WP_017823190.1, WP_017824228.1

Subsystem: Glyoxylate and dicarboxylate metabolism